DNA replication - Ilyobacter polytropus
KEGG pathway ipo03030
Organism: Ilyobacter polytropus (Prokaryotes > Bacteria > Fusobacteriota > Ilyobacter)
The steps and any description are KEGG's general ones. This genome's genes are matched to them by orthology.
Class: Genetic Information Processing > Replication and repair

[Genes]
  Ilyop_1472: DNA polymerase III catalytic subunit, DnaE type [K02337; EC 2.7.7.7]
  Ilyop_1329: DNA polymerase III, alpha subunit [K03763; EC 2.7.7.7]
  Ilyop_1265: DNA polymerase III, subunits gamma and tau [K02343; EC 2.7.7.7]
  Ilyop_1838: ATPase and helicase subunits involved in DNA replication [K02341; EC 2.7.7.7]
  Ilyop_1355: DNA polymerase III delta [K02340; EC 2.7.7.7]
  Ilyop_1273: DNA polymerase III, beta subunit [K02338; EC 2.7.7.7]
  Ilyop_2519: DNA polymerase III, beta subunit [K02338; EC 2.7.7.7]
  Ilyop_1262: replicative DNA helicase [K02314; EC 5.6.2.3]
  Ilyop_0187: DNA primase [K02316; EC 2.7.7.101]
  Ilyop_0859: single-strand binding protein [K03111]
  Ilyop_1522: Ribonuclease H [K03470; EC 3.1.26.4]
  Ilyop_0239: DNA ligase, NAD-dependent [K01972; EC 6.5.1.2]
